ecModel_batch (Yeast-Species-GEMs, ec_Lachancea_fermentati_GEM): Reactions with no subsystem (part 14 of 16)
Organism: Lachancea fermentati
3357 reactions and 623 genes.

2811. 1-phosphatidyl-1D-myo-inositol 4,5-bisphosphate (1-18:0, 2-16:1) transport, nucleus-cytoplasm
   1-phosphatidyl-1D-myo-inositol 4,5-bisphosphate (1-18:0, 2-16:1) [nucleus] → 1-phosphatidyl-1D-myo-inositol 4,5-bisphosphate (1-18:0, 2-16:1) [cytoplasm]

2812. 1-phosphatidyl-1D-myo-inositol 4,5-bisphosphate (1-18:1, 2-16:1) transport, cell envelope-cytoplasm
   1-phosphatidyl-1D-myo-inositol 4,5-bisphosphate (1-18:1, 2-16:1) [cell envelope] → 1-phosphatidyl-1D-myo-inositol 4,5-bisphosphate (1-18:1, 2-16:1) [cytoplasm]

2813. 1-phosphatidyl-1D-myo-inositol 4,5-bisphosphate (1-18:1, 2-16:1) transport, cell envelope-cytoplasm (reversible)
   1-phosphatidyl-1D-myo-inositol 4,5-bisphosphate (1-18:1, 2-16:1) [cytoplasm] → 1-phosphatidyl-1D-myo-inositol 4,5-bisphosphate (1-18:1, 2-16:1) [cell envelope]

2814. 1-phosphatidyl-1D-myo-inositol 4,5-bisphosphate (1-18:1, 2-16:1) transport, cell envelope-ER membrane
   1-phosphatidyl-1D-myo-inositol 4,5-bisphosphate (1-18:1, 2-16:1) [cell envelope] → 1-phosphatidyl-1D-myo-inositol 4,5-bisphosphate (1-18:1, 2-16:1) [endoplasmic reticulum membrane]

2815. 1-phosphatidyl-1D-myo-inositol 4,5-bisphosphate (1-18:1, 2-16:1) transport, cell envelope-ER membrane (reversible)
   1-phosphatidyl-1D-myo-inositol 4,5-bisphosphate (1-18:1, 2-16:1) [endoplasmic reticulum membrane] → 1-phosphatidyl-1D-myo-inositol 4,5-bisphosphate (1-18:1, 2-16:1) [cell envelope]

2816. 1-phosphatidyl-1D-myo-inositol 4,5-bisphosphate (1-18:1, 2-16:1) transport, nucleus-cytoplasm (reversible)
   1-phosphatidyl-1D-myo-inositol 4,5-bisphosphate (1-18:1, 2-16:1) [cytoplasm] → 1-phosphatidyl-1D-myo-inositol 4,5-bisphosphate (1-18:1, 2-16:1) [nucleus]

2817. 1-phosphatidyl-1D-myo-inositol 4,5-bisphosphate (1-18:1, 2-16:1) transport, nucleus-cytoplasm
   1-phosphatidyl-1D-myo-inositol 4,5-bisphosphate (1-18:1, 2-16:1) [nucleus] → 1-phosphatidyl-1D-myo-inositol 4,5-bisphosphate (1-18:1, 2-16:1) [cytoplasm]

2818. 1-phosphatidyl-1D-myo-inositol 4,5-bisphosphate (1-16:0, 2-18:1) transport, cell envelope-cytoplasm
   1-phosphatidyl-1D-myo-inositol 4,5-bisphosphate (1-16:0, 2-18:1) [cell envelope] → 1-phosphatidyl-1D-myo-inositol 4,5-bisphosphate (1-16:0, 2-18:1) [cytoplasm]

2819. 1-phosphatidyl-1D-myo-inositol 4,5-bisphosphate (1-16:0, 2-18:1) transport, cell envelope-cytoplasm (reversible)
   1-phosphatidyl-1D-myo-inositol 4,5-bisphosphate (1-16:0, 2-18:1) [cytoplasm] → 1-phosphatidyl-1D-myo-inositol 4,5-bisphosphate (1-16:0, 2-18:1) [cell envelope]

2820. 1-phosphatidyl-1D-myo-inositol 4,5-bisphosphate (1-16:0, 2-18:1) transport, cell envelope-ER membrane
   1-phosphatidyl-1D-myo-inositol 4,5-bisphosphate (1-16:0, 2-18:1) [cell envelope] → 1-phosphatidyl-1D-myo-inositol 4,5-bisphosphate (1-16:0, 2-18:1) [endoplasmic reticulum membrane]

2821. 1-phosphatidyl-1D-myo-inositol 4,5-bisphosphate (1-16:0, 2-18:1) transport, cell envelope-ER membrane (reversible)
   1-phosphatidyl-1D-myo-inositol 4,5-bisphosphate (1-16:0, 2-18:1) [endoplasmic reticulum membrane] → 1-phosphatidyl-1D-myo-inositol 4,5-bisphosphate (1-16:0, 2-18:1) [cell envelope]

2822. 1-phosphatidyl-1D-myo-inositol 4,5-bisphosphate (1-16:0, 2-18:1) transport, nucleus-cytoplasm (reversible)
   1-phosphatidyl-1D-myo-inositol 4,5-bisphosphate (1-16:0, 2-18:1) [cytoplasm] → 1-phosphatidyl-1D-myo-inositol 4,5-bisphosphate (1-16:0, 2-18:1) [nucleus]

2823. 1-phosphatidyl-1D-myo-inositol 4,5-bisphosphate (1-16:0, 2-18:1) transport, nucleus-cytoplasm
   1-phosphatidyl-1D-myo-inositol 4,5-bisphosphate (1-16:0, 2-18:1) [nucleus] → 1-phosphatidyl-1D-myo-inositol 4,5-bisphosphate (1-16:0, 2-18:1) [cytoplasm]

2824. 1-phosphatidyl-1D-myo-inositol 4,5-bisphosphate (1-16:1, 2-18:1) transport, cell envelope-cytoplasm
   1-phosphatidyl-1D-myo-inositol 4,5-bisphosphate (1-16:1, 2-18:1) [cell envelope] → 1-phosphatidyl-1D-myo-inositol 4,5-bisphosphate (1-16:1, 2-18:1) [cytoplasm]

2825. 1-phosphatidyl-1D-myo-inositol 4,5-bisphosphate (1-16:1, 2-18:1) transport, cell envelope-cytoplasm (reversible)
   1-phosphatidyl-1D-myo-inositol 4,5-bisphosphate (1-16:1, 2-18:1) [cytoplasm] → 1-phosphatidyl-1D-myo-inositol 4,5-bisphosphate (1-16:1, 2-18:1) [cell envelope]

2826. 1-phosphatidyl-1D-myo-inositol 4,5-bisphosphate (1-16:1, 2-18:1) transport, cell envelope-ER membrane
   1-phosphatidyl-1D-myo-inositol 4,5-bisphosphate (1-16:1, 2-18:1) [cell envelope] → 1-phosphatidyl-1D-myo-inositol 4,5-bisphosphate (1-16:1, 2-18:1) [endoplasmic reticulum membrane]

2827. 1-phosphatidyl-1D-myo-inositol 4,5-bisphosphate (1-16:1, 2-18:1) transport, cell envelope-ER membrane (reversible)
   1-phosphatidyl-1D-myo-inositol 4,5-bisphosphate (1-16:1, 2-18:1) [endoplasmic reticulum membrane] → 1-phosphatidyl-1D-myo-inositol 4,5-bisphosphate (1-16:1, 2-18:1) [cell envelope]

2828. 1-phosphatidyl-1D-myo-inositol 4,5-bisphosphate (1-16:1, 2-18:1) transport, nucleus-cytoplasm (reversible)
   1-phosphatidyl-1D-myo-inositol 4,5-bisphosphate (1-16:1, 2-18:1) [cytoplasm] → 1-phosphatidyl-1D-myo-inositol 4,5-bisphosphate (1-16:1, 2-18:1) [nucleus]

2829. 1-phosphatidyl-1D-myo-inositol 4,5-bisphosphate (1-16:1, 2-18:1) transport, nucleus-cytoplasm
   1-phosphatidyl-1D-myo-inositol 4,5-bisphosphate (1-16:1, 2-18:1) [nucleus] → 1-phosphatidyl-1D-myo-inositol 4,5-bisphosphate (1-16:1, 2-18:1) [cytoplasm]

2830. 1-phosphatidyl-1D-myo-inositol 4,5-bisphosphate (1-18:0, 2-18:1) transport, cell envelope-cytoplasm
   1-phosphatidyl-1D-myo-inositol 4,5-bisphosphate (1-18:0, 2-18:1) [cell envelope] → 1-phosphatidyl-1D-myo-inositol 4,5-bisphosphate (1-18:0, 2-18:1) [cytoplasm]

2831. 1-phosphatidyl-1D-myo-inositol 4,5-bisphosphate (1-18:0, 2-18:1) transport, cell envelope-cytoplasm (reversible)
   1-phosphatidyl-1D-myo-inositol 4,5-bisphosphate (1-18:0, 2-18:1) [cytoplasm] → 1-phosphatidyl-1D-myo-inositol 4,5-bisphosphate (1-18:0, 2-18:1) [cell envelope]

2832. 1-phosphatidyl-1D-myo-inositol 4,5-bisphosphate (1-18:0, 2-18:1) transport, cell envelope-ER membrane
   1-phosphatidyl-1D-myo-inositol 4,5-bisphosphate (1-18:0, 2-18:1) [cell envelope] → 1-phosphatidyl-1D-myo-inositol 4,5-bisphosphate (1-18:0, 2-18:1) [endoplasmic reticulum membrane]

2833. 1-phosphatidyl-1D-myo-inositol 4,5-bisphosphate (1-18:0, 2-18:1) transport, cell envelope-ER membrane (reversible)
   1-phosphatidyl-1D-myo-inositol 4,5-bisphosphate (1-18:0, 2-18:1) [endoplasmic reticulum membrane] → 1-phosphatidyl-1D-myo-inositol 4,5-bisphosphate (1-18:0, 2-18:1) [cell envelope]

2834. 1-phosphatidyl-1D-myo-inositol 4,5-bisphosphate (1-18:0, 2-18:1) transport, nucleus-cytoplasm (reversible)
   1-phosphatidyl-1D-myo-inositol 4,5-bisphosphate (1-18:0, 2-18:1) [cytoplasm] → 1-phosphatidyl-1D-myo-inositol 4,5-bisphosphate (1-18:0, 2-18:1) [nucleus]

2835. 1-phosphatidyl-1D-myo-inositol 4,5-bisphosphate (1-18:0, 2-18:1) transport, nucleus-cytoplasm
   1-phosphatidyl-1D-myo-inositol 4,5-bisphosphate (1-18:0, 2-18:1) [nucleus] → 1-phosphatidyl-1D-myo-inositol 4,5-bisphosphate (1-18:0, 2-18:1) [cytoplasm]

2836. 1-phosphatidyl-1D-myo-inositol 4,5-bisphosphate (1-18:1, 2-18:1) transport, cell envelope-cytoplasm
   1-phosphatidyl-1D-myo-inositol 4,5-bisphosphate (1-18:1, 2-18:1) [cell envelope] → 1-phosphatidyl-1D-myo-inositol 4,5-bisphosphate (1-18:1, 2-18:1) [cytoplasm]

2837. 1-phosphatidyl-1D-myo-inositol 4,5-bisphosphate (1-18:1, 2-18:1) transport, cell envelope-cytoplasm (reversible)
   1-phosphatidyl-1D-myo-inositol 4,5-bisphosphate (1-18:1, 2-18:1) [cytoplasm] → 1-phosphatidyl-1D-myo-inositol 4,5-bisphosphate (1-18:1, 2-18:1) [cell envelope]

2838. 1-phosphatidyl-1D-myo-inositol 4,5-bisphosphate (1-18:1, 2-18:1) transport, cell envelope-ER membrane
   1-phosphatidyl-1D-myo-inositol 4,5-bisphosphate (1-18:1, 2-18:1) [cell envelope] → 1-phosphatidyl-1D-myo-inositol 4,5-bisphosphate (1-18:1, 2-18:1) [endoplasmic reticulum membrane]

2839. 1-phosphatidyl-1D-myo-inositol 4,5-bisphosphate (1-18:1, 2-18:1) transport, cell envelope-ER membrane (reversible)
   1-phosphatidyl-1D-myo-inositol 4,5-bisphosphate (1-18:1, 2-18:1) [endoplasmic reticulum membrane] → 1-phosphatidyl-1D-myo-inositol 4,5-bisphosphate (1-18:1, 2-18:1) [cell envelope]

2840. 1-phosphatidyl-1D-myo-inositol 4,5-bisphosphate (1-18:1, 2-18:1) transport, nucleus-cytoplasm (reversible)
   1-phosphatidyl-1D-myo-inositol 4,5-bisphosphate (1-18:1, 2-18:1) [cytoplasm] → 1-phosphatidyl-1D-myo-inositol 4,5-bisphosphate (1-18:1, 2-18:1) [nucleus]

2841. 1-phosphatidyl-1D-myo-inositol 4,5-bisphosphate (1-18:1, 2-18:1) transport, nucleus-cytoplasm
   1-phosphatidyl-1D-myo-inositol 4,5-bisphosphate (1-18:1, 2-18:1) [nucleus] → 1-phosphatidyl-1D-myo-inositol 4,5-bisphosphate (1-18:1, 2-18:1) [cytoplasm]

2842. 1-phosphatidyl-1D-myo-inositol 4-phosphate (1-16:0, 2-16:1) transport, cell envelope-cytoplasm
   1-phosphatidyl-1D-myo-inositol 4-phosphate (1-16:0, 2-16:1) [cell envelope] → 1-phosphatidyl-1D-myo-inositol 4-phosphate (1-16:0, 2-16:1) [cytoplasm]

2843. 1-phosphatidyl-1D-myo-inositol 4-phosphate (1-16:0, 2-16:1) transport, cell envelope-cytoplasm (reversible)
   1-phosphatidyl-1D-myo-inositol 4-phosphate (1-16:0, 2-16:1) [cytoplasm] → 1-phosphatidyl-1D-myo-inositol 4-phosphate (1-16:0, 2-16:1) [cell envelope]

2844. 1-phosphatidyl-1D-myo-inositol 4-phosphate (1-16:0, 2-16:1) transport, cell envelope-ER membrane
   1-phosphatidyl-1D-myo-inositol 4-phosphate (1-16:0, 2-16:1) [cell envelope] → 1-phosphatidyl-1D-myo-inositol 4-phosphate (1-16:0, 2-16:1) [endoplasmic reticulum membrane]

2845. 1-phosphatidyl-1D-myo-inositol 4-phosphate (1-16:0, 2-16:1) transport, cell envelope-ER membrane (reversible)
   1-phosphatidyl-1D-myo-inositol 4-phosphate (1-16:0, 2-16:1) [endoplasmic reticulum membrane] → 1-phosphatidyl-1D-myo-inositol 4-phosphate (1-16:0, 2-16:1) [cell envelope]

2846. 1-phosphatidyl-1D-myo-inositol 4-phosphate (1-16:1, 2-16:1) transport, cell envelope-cytoplasm
   1-phosphatidyl-1D-myo-inositol 4-phosphate (1-16:1, 2-16:1) [cell envelope] → 1-phosphatidyl-1D-myo-inositol 4-phosphate (1-16:1, 2-16:1) [cytoplasm]

2847. 1-phosphatidyl-1D-myo-inositol 4-phosphate (1-16:1, 2-16:1) transport, cell envelope-cytoplasm (reversible)
   1-phosphatidyl-1D-myo-inositol 4-phosphate (1-16:1, 2-16:1) [cytoplasm] → 1-phosphatidyl-1D-myo-inositol 4-phosphate (1-16:1, 2-16:1) [cell envelope]

2848. 1-phosphatidyl-1D-myo-inositol 4-phosphate (1-16:1, 2-16:1) transport, cell envelope-ER membrane
   1-phosphatidyl-1D-myo-inositol 4-phosphate (1-16:1, 2-16:1) [cell envelope] → 1-phosphatidyl-1D-myo-inositol 4-phosphate (1-16:1, 2-16:1) [endoplasmic reticulum membrane]

2849. 1-phosphatidyl-1D-myo-inositol 4-phosphate (1-16:1, 2-16:1) transport, cell envelope-ER membrane (reversible)
   1-phosphatidyl-1D-myo-inositol 4-phosphate (1-16:1, 2-16:1) [endoplasmic reticulum membrane] → 1-phosphatidyl-1D-myo-inositol 4-phosphate (1-16:1, 2-16:1) [cell envelope]

2850. 1-phosphatidyl-1D-myo-inositol 4-phosphate (1-18:0, 2-16:1) transport, cell envelope-cytoplasm
   1-phosphatidyl-1D-myo-inositol 4-phosphate (1-18:0, 2-16:1) [cell envelope] → 1-phosphatidyl-1D-myo-inositol 4-phosphate (1-18:0, 2-16:1) [cytoplasm]

2851. 1-phosphatidyl-1D-myo-inositol 4-phosphate (1-18:0, 2-16:1) transport, cell envelope-cytoplasm (reversible)
   1-phosphatidyl-1D-myo-inositol 4-phosphate (1-18:0, 2-16:1) [cytoplasm] → 1-phosphatidyl-1D-myo-inositol 4-phosphate (1-18:0, 2-16:1) [cell envelope]

2852. 1-phosphatidyl-1D-myo-inositol 4-phosphate (1-18:0, 2-16:1) transport, cell envelope-ER membrane
   1-phosphatidyl-1D-myo-inositol 4-phosphate (1-18:0, 2-16:1) [cell envelope] → 1-phosphatidyl-1D-myo-inositol 4-phosphate (1-18:0, 2-16:1) [endoplasmic reticulum membrane]

2853. 1-phosphatidyl-1D-myo-inositol 4-phosphate (1-18:0, 2-16:1) transport, cell envelope-ER membrane (reversible)
   1-phosphatidyl-1D-myo-inositol 4-phosphate (1-18:0, 2-16:1) [endoplasmic reticulum membrane] → 1-phosphatidyl-1D-myo-inositol 4-phosphate (1-18:0, 2-16:1) [cell envelope]

2854. 1-phosphatidyl-1D-myo-inositol 4-phosphate (1-18:1, 2-16:1) transport, cell envelope-cytoplasm
   1-phosphatidyl-1D-myo-inositol 4-phosphate (1-18:1, 2-16:1) [cell envelope] → 1-phosphatidyl-1D-myo-inositol 4-phosphate (1-18:1, 2-16:1) [cytoplasm]

2855. 1-phosphatidyl-1D-myo-inositol 4-phosphate (1-18:1, 2-16:1) transport, cell envelope-cytoplasm (reversible)
   1-phosphatidyl-1D-myo-inositol 4-phosphate (1-18:1, 2-16:1) [cytoplasm] → 1-phosphatidyl-1D-myo-inositol 4-phosphate (1-18:1, 2-16:1) [cell envelope]

2856. 1-phosphatidyl-1D-myo-inositol 4-phosphate (1-18:1, 2-16:1) transport, cell envelope-ER membrane
   1-phosphatidyl-1D-myo-inositol 4-phosphate (1-18:1, 2-16:1) [cell envelope] → 1-phosphatidyl-1D-myo-inositol 4-phosphate (1-18:1, 2-16:1) [endoplasmic reticulum membrane]

2857. 1-phosphatidyl-1D-myo-inositol 4-phosphate (1-18:1, 2-16:1) transport, cell envelope-ER membrane (reversible)
   1-phosphatidyl-1D-myo-inositol 4-phosphate (1-18:1, 2-16:1) [endoplasmic reticulum membrane] → 1-phosphatidyl-1D-myo-inositol 4-phosphate (1-18:1, 2-16:1) [cell envelope]

2858. 1-phosphatidyl-1D-myo-inositol 4-phosphate (1-16:0, 2-18:1) transport, cell envelope-cytoplasm
   1-phosphatidyl-1D-myo-inositol 4-phosphate (1-16:0, 2-18:1) [cell envelope] → 1-phosphatidyl-1D-myo-inositol 4-phosphate (1-16:0, 2-18:1) [cytoplasm]

2859. 1-phosphatidyl-1D-myo-inositol 4-phosphate (1-16:0, 2-18:1) transport, cell envelope-cytoplasm (reversible)
   1-phosphatidyl-1D-myo-inositol 4-phosphate (1-16:0, 2-18:1) [cytoplasm] → 1-phosphatidyl-1D-myo-inositol 4-phosphate (1-16:0, 2-18:1) [cell envelope]

2860. 1-phosphatidyl-1D-myo-inositol 4-phosphate (1-16:0, 2-18:1) transport, cell envelope-ER membrane
   1-phosphatidyl-1D-myo-inositol 4-phosphate (1-16:0, 2-18:1) [cell envelope] → 1-phosphatidyl-1D-myo-inositol 4-phosphate (1-16:0, 2-18:1) [endoplasmic reticulum membrane]

2861. 1-phosphatidyl-1D-myo-inositol 4-phosphate (1-16:0, 2-18:1) transport, cell envelope-ER membrane (reversible)
   1-phosphatidyl-1D-myo-inositol 4-phosphate (1-16:0, 2-18:1) [endoplasmic reticulum membrane] → 1-phosphatidyl-1D-myo-inositol 4-phosphate (1-16:0, 2-18:1) [cell envelope]

2862. 1-phosphatidyl-1D-myo-inositol 4-phosphate (1-16:1, 2-18:1) transport, cell envelope-cytoplasm
   1-phosphatidyl-1D-myo-inositol 4-phosphate (1-16:1, 2-18:1) [cell envelope] → 1-phosphatidyl-1D-myo-inositol 4-phosphate (1-16:1, 2-18:1) [cytoplasm]

2863. 1-phosphatidyl-1D-myo-inositol 4-phosphate (1-16:1, 2-18:1) transport, cell envelope-cytoplasm (reversible)
   1-phosphatidyl-1D-myo-inositol 4-phosphate (1-16:1, 2-18:1) [cytoplasm] → 1-phosphatidyl-1D-myo-inositol 4-phosphate (1-16:1, 2-18:1) [cell envelope]

2864. 1-phosphatidyl-1D-myo-inositol 4-phosphate (1-16:1, 2-18:1) transport, cell envelope-ER membrane
   1-phosphatidyl-1D-myo-inositol 4-phosphate (1-16:1, 2-18:1) [cell envelope] → 1-phosphatidyl-1D-myo-inositol 4-phosphate (1-16:1, 2-18:1) [endoplasmic reticulum membrane]

2865. 1-phosphatidyl-1D-myo-inositol 4-phosphate (1-16:1, 2-18:1) transport, cell envelope-ER membrane (reversible)
   1-phosphatidyl-1D-myo-inositol 4-phosphate (1-16:1, 2-18:1) [endoplasmic reticulum membrane] → 1-phosphatidyl-1D-myo-inositol 4-phosphate (1-16:1, 2-18:1) [cell envelope]

2866. 1-phosphatidyl-1D-myo-inositol 4-phosphate (1-18:0, 2-18:1) transport, cell envelope-cytoplasm
   1-phosphatidyl-1D-myo-inositol 4-phosphate (1-18:0, 2-18:1) [cell envelope] → 1-phosphatidyl-1D-myo-inositol 4-phosphate (1-18:0, 2-18:1) [cytoplasm]

2867. 1-phosphatidyl-1D-myo-inositol 4-phosphate (1-18:0, 2-18:1) transport, cell envelope-cytoplasm (reversible)
   1-phosphatidyl-1D-myo-inositol 4-phosphate (1-18:0, 2-18:1) [cytoplasm] → 1-phosphatidyl-1D-myo-inositol 4-phosphate (1-18:0, 2-18:1) [cell envelope]

2868. 1-phosphatidyl-1D-myo-inositol 4-phosphate (1-18:0, 2-18:1) transport, cell envelope-ER membrane
   1-phosphatidyl-1D-myo-inositol 4-phosphate (1-18:0, 2-18:1) [cell envelope] → 1-phosphatidyl-1D-myo-inositol 4-phosphate (1-18:0, 2-18:1) [endoplasmic reticulum membrane]

2869. 1-phosphatidyl-1D-myo-inositol 4-phosphate (1-18:0, 2-18:1) transport, cell envelope-ER membrane (reversible)
   1-phosphatidyl-1D-myo-inositol 4-phosphate (1-18:0, 2-18:1) [endoplasmic reticulum membrane] → 1-phosphatidyl-1D-myo-inositol 4-phosphate (1-18:0, 2-18:1) [cell envelope]

2870. 1-phosphatidyl-1D-myo-inositol 4-phosphate (1-18:1, 2-18:1) transport, cell envelope-cytoplasm
   1-phosphatidyl-1D-myo-inositol 4-phosphate (1-18:1, 2-18:1) [cell envelope] → 1-phosphatidyl-1D-myo-inositol 4-phosphate (1-18:1, 2-18:1) [cytoplasm]

2871. 1-phosphatidyl-1D-myo-inositol 4-phosphate (1-18:1, 2-18:1) transport, cell envelope-cytoplasm (reversible)
   1-phosphatidyl-1D-myo-inositol 4-phosphate (1-18:1, 2-18:1) [cytoplasm] → 1-phosphatidyl-1D-myo-inositol 4-phosphate (1-18:1, 2-18:1) [cell envelope]

2872. 1-phosphatidyl-1D-myo-inositol 4-phosphate (1-18:1, 2-18:1) transport, cell envelope-ER membrane
   1-phosphatidyl-1D-myo-inositol 4-phosphate (1-18:1, 2-18:1) [cell envelope] → 1-phosphatidyl-1D-myo-inositol 4-phosphate (1-18:1, 2-18:1) [endoplasmic reticulum membrane]

2873. 1-phosphatidyl-1D-myo-inositol 4-phosphate (1-18:1, 2-18:1) transport, cell envelope-ER membrane (reversible)
   1-phosphatidyl-1D-myo-inositol 4-phosphate (1-18:1, 2-18:1) [endoplasmic reticulum membrane] → 1-phosphatidyl-1D-myo-inositol 4-phosphate (1-18:1, 2-18:1) [cell envelope]

2874. 1-phosphatidyl-1D-myo-inositol 3,5-bisphosphate (1-16:0, 2-16:1) transport, vacuolar membrane-cytoplasm
   1-phosphatidyl-1D-myo-inositol 3,5-bisphosphate (1-16:0, 2-16:1) [vacuolar membrane] → 1-phosphatidyl-1D-myo-inositol 3,5-bisphosphate (1-16:0, 2-16:1) [cytoplasm]

2875. 1-phosphatidyl-1D-myo-inositol 3,5-bisphosphate (1-16:0, 2-16:1) transport, vacuolar membrane-cytoplasm (reversible)
   1-phosphatidyl-1D-myo-inositol 3,5-bisphosphate (1-16:0, 2-16:1) [cytoplasm] → 1-phosphatidyl-1D-myo-inositol 3,5-bisphosphate (1-16:0, 2-16:1) [vacuolar membrane]

2876. 1-phosphatidyl-1D-myo-inositol 3,5-bisphosphate (1-16:0, 2-16:1) transport, vacuolar membrane-cell envelope
   1-phosphatidyl-1D-myo-inositol 3,5-bisphosphate (1-16:0, 2-16:1) [vacuolar membrane] → 1-phosphatidyl-1D-myo-inositol 3,5-bisphosphate (1-16:0, 2-16:1) [cell envelope]

2877. 1-phosphatidyl-1D-myo-inositol 3,5-bisphosphate (1-16:0, 2-16:1) transport, vacuolar membrane-cell envelope (reversible)
   1-phosphatidyl-1D-myo-inositol 3,5-bisphosphate (1-16:0, 2-16:1) [cell envelope] → 1-phosphatidyl-1D-myo-inositol 3,5-bisphosphate (1-16:0, 2-16:1) [vacuolar membrane]

2878. 1-phosphatidyl-1D-myo-inositol 3,5-bisphosphate (1-16:1, 2-16:1) transport, vacuolar membrane-cytoplasm
   1-phosphatidyl-1D-myo-inositol 3,5-bisphosphate (1-16:1, 2-16:1) [vacuolar membrane] → 1-phosphatidyl-1D-myo-inositol 3,5-bisphosphate (1-16:1, 2-16:1) [cytoplasm]

2879. 1-phosphatidyl-1D-myo-inositol 3,5-bisphosphate (1-16:1, 2-16:1) transport, vacuolar membrane-cytoplasm (reversible)
   1-phosphatidyl-1D-myo-inositol 3,5-bisphosphate (1-16:1, 2-16:1) [cytoplasm] → 1-phosphatidyl-1D-myo-inositol 3,5-bisphosphate (1-16:1, 2-16:1) [vacuolar membrane]

2880. 1-phosphatidyl-1D-myo-inositol 3,5-bisphosphate (1-16:1, 2-16:1) transport, vacuolar membrane-cell envelope
   1-phosphatidyl-1D-myo-inositol 3,5-bisphosphate (1-16:1, 2-16:1) [vacuolar membrane] → 1-phosphatidyl-1D-myo-inositol 3,5-bisphosphate (1-16:1, 2-16:1) [cell envelope]

2881. 1-phosphatidyl-1D-myo-inositol 3,5-bisphosphate (1-16:1, 2-16:1) transport, vacuolar membrane-cell envelope (reversible)
   1-phosphatidyl-1D-myo-inositol 3,5-bisphosphate (1-16:1, 2-16:1) [cell envelope] → 1-phosphatidyl-1D-myo-inositol 3,5-bisphosphate (1-16:1, 2-16:1) [vacuolar membrane]

2882. 1-phosphatidyl-1D-myo-inositol 3,5-bisphosphate (1-18:0, 2-16:1) transport, vacuolar membrane-cytoplasm
   1-phosphatidyl-1D-myo-inositol 3,5-bisphosphate (1-18:0, 2-16:1) [vacuolar membrane] → 1-phosphatidyl-1D-myo-inositol 3,5-bisphosphate (1-18:0, 2-16:1) [cytoplasm]

2883. 1-phosphatidyl-1D-myo-inositol 3,5-bisphosphate (1-18:0, 2-16:1) transport, vacuolar membrane-cytoplasm (reversible)
   1-phosphatidyl-1D-myo-inositol 3,5-bisphosphate (1-18:0, 2-16:1) [cytoplasm] → 1-phosphatidyl-1D-myo-inositol 3,5-bisphosphate (1-18:0, 2-16:1) [vacuolar membrane]

2884. 1-phosphatidyl-1D-myo-inositol 3,5-bisphosphate (1-18:0, 2-16:1) transport, vacuolar membrane-cell envelope
   1-phosphatidyl-1D-myo-inositol 3,5-bisphosphate (1-18:0, 2-16:1) [vacuolar membrane] → 1-phosphatidyl-1D-myo-inositol 3,5-bisphosphate (1-18:0, 2-16:1) [cell envelope]

2885. 1-phosphatidyl-1D-myo-inositol 3,5-bisphosphate (1-18:0, 2-16:1) transport, vacuolar membrane-cell envelope (reversible)
   1-phosphatidyl-1D-myo-inositol 3,5-bisphosphate (1-18:0, 2-16:1) [cell envelope] → 1-phosphatidyl-1D-myo-inositol 3,5-bisphosphate (1-18:0, 2-16:1) [vacuolar membrane]

2886. 1-phosphatidyl-1D-myo-inositol 3,5-bisphosphate (1-18:1, 2-16:1) transport, vacuolar membrane-cytoplasm
   1-phosphatidyl-1D-myo-inositol 3,5-bisphosphate (1-18:1, 2-16:1) [vacuolar membrane] → 1-phosphatidyl-1D-myo-inositol 3,5-bisphosphate (1-18:1, 2-16:1) [cytoplasm]

2887. 1-phosphatidyl-1D-myo-inositol 3,5-bisphosphate (1-18:1, 2-16:1) transport, vacuolar membrane-cytoplasm (reversible)
   1-phosphatidyl-1D-myo-inositol 3,5-bisphosphate (1-18:1, 2-16:1) [cytoplasm] → 1-phosphatidyl-1D-myo-inositol 3,5-bisphosphate (1-18:1, 2-16:1) [vacuolar membrane]

2888. 1-phosphatidyl-1D-myo-inositol 3,5-bisphosphate (1-18:1, 2-16:1) transport, vacuolar membrane-cell envelope
   1-phosphatidyl-1D-myo-inositol 3,5-bisphosphate (1-18:1, 2-16:1) [vacuolar membrane] → 1-phosphatidyl-1D-myo-inositol 3,5-bisphosphate (1-18:1, 2-16:1) [cell envelope]

2889. 1-phosphatidyl-1D-myo-inositol 3,5-bisphosphate (1-18:1, 2-16:1) transport, vacuolar membrane-cell envelope (reversible)
   1-phosphatidyl-1D-myo-inositol 3,5-bisphosphate (1-18:1, 2-16:1) [cell envelope] → 1-phosphatidyl-1D-myo-inositol 3,5-bisphosphate (1-18:1, 2-16:1) [vacuolar membrane]

2890. 1-phosphatidyl-1D-myo-inositol 3,5-bisphosphate (1-16:0, 2-18:1) transport, vacuolar membrane-cytoplasm
   1-phosphatidyl-1D-myo-inositol 3,5-bisphosphate (1-16:0, 2-18:1) [vacuolar membrane] → 1-phosphatidyl-1D-myo-inositol 3,5-bisphosphate (1-16:0, 2-18:1) [cytoplasm]

2891. 1-phosphatidyl-1D-myo-inositol 3,5-bisphosphate (1-16:0, 2-18:1) transport, vacuolar membrane-cytoplasm (reversible)
   1-phosphatidyl-1D-myo-inositol 3,5-bisphosphate (1-16:0, 2-18:1) [cytoplasm] → 1-phosphatidyl-1D-myo-inositol 3,5-bisphosphate (1-16:0, 2-18:1) [vacuolar membrane]

2892. 1-phosphatidyl-1D-myo-inositol 3,5-bisphosphate (1-16:0, 2-18:1) transport, vacuolar membrane-cell envelope
   1-phosphatidyl-1D-myo-inositol 3,5-bisphosphate (1-16:0, 2-18:1) [vacuolar membrane] → 1-phosphatidyl-1D-myo-inositol 3,5-bisphosphate (1-16:0, 2-18:1) [cell envelope]

2893. 1-phosphatidyl-1D-myo-inositol 3,5-bisphosphate (1-16:0, 2-18:1) transport, vacuolar membrane-cell envelope (reversible)
   1-phosphatidyl-1D-myo-inositol 3,5-bisphosphate (1-16:0, 2-18:1) [cell envelope] → 1-phosphatidyl-1D-myo-inositol 3,5-bisphosphate (1-16:0, 2-18:1) [vacuolar membrane]

2894. 1-phosphatidyl-1D-myo-inositol 3,5-bisphosphate (1-16:1, 2-18:1) transport, vacuolar membrane-cytoplasm
   1-phosphatidyl-1D-myo-inositol 3,5-bisphosphate (1-16:1, 2-18:1) [vacuolar membrane] → 1-phosphatidyl-1D-myo-inositol 3,5-bisphosphate (1-16:1, 2-18:1) [cytoplasm]

2895. 1-phosphatidyl-1D-myo-inositol 3,5-bisphosphate (1-16:1, 2-18:1) transport, vacuolar membrane-cytoplasm (reversible)
   1-phosphatidyl-1D-myo-inositol 3,5-bisphosphate (1-16:1, 2-18:1) [cytoplasm] → 1-phosphatidyl-1D-myo-inositol 3,5-bisphosphate (1-16:1, 2-18:1) [vacuolar membrane]

2896. 1-phosphatidyl-1D-myo-inositol 3,5-bisphosphate (1-16:1, 2-18:1) transport, vacuolar membrane-cell envelope
   1-phosphatidyl-1D-myo-inositol 3,5-bisphosphate (1-16:1, 2-18:1) [vacuolar membrane] → 1-phosphatidyl-1D-myo-inositol 3,5-bisphosphate (1-16:1, 2-18:1) [cell envelope]

2897. 1-phosphatidyl-1D-myo-inositol 3,5-bisphosphate (1-16:1, 2-18:1) transport, vacuolar membrane-cell envelope (reversible)
   1-phosphatidyl-1D-myo-inositol 3,5-bisphosphate (1-16:1, 2-18:1) [cell envelope] → 1-phosphatidyl-1D-myo-inositol 3,5-bisphosphate (1-16:1, 2-18:1) [vacuolar membrane]

2898. 1-phosphatidyl-1D-myo-inositol 3,5-bisphosphate (1-18:0, 2-18:1) transport, vacuolar membrane-cytoplasm
   1-phosphatidyl-1D-myo-inositol 3,5-bisphosphate (1-18:0, 2-18:1) [vacuolar membrane] → 1-phosphatidyl-1D-myo-inositol 3,5-bisphosphate (1-18:0, 2-18:1) [cytoplasm]

2899. 1-phosphatidyl-1D-myo-inositol 3,5-bisphosphate (1-18:0, 2-18:1) transport, vacuolar membrane-cytoplasm (reversible)
   1-phosphatidyl-1D-myo-inositol 3,5-bisphosphate (1-18:0, 2-18:1) [cytoplasm] → 1-phosphatidyl-1D-myo-inositol 3,5-bisphosphate (1-18:0, 2-18:1) [vacuolar membrane]

2900. 1-phosphatidyl-1D-myo-inositol 3,5-bisphosphate (1-18:0, 2-18:1) transport, vacuolar membrane-cell envelope
   1-phosphatidyl-1D-myo-inositol 3,5-bisphosphate (1-18:0, 2-18:1) [vacuolar membrane] → 1-phosphatidyl-1D-myo-inositol 3,5-bisphosphate (1-18:0, 2-18:1) [cell envelope]

2901. 1-phosphatidyl-1D-myo-inositol 3,5-bisphosphate (1-18:0, 2-18:1) transport, vacuolar membrane-cell envelope (reversible)
   1-phosphatidyl-1D-myo-inositol 3,5-bisphosphate (1-18:0, 2-18:1) [cell envelope] → 1-phosphatidyl-1D-myo-inositol 3,5-bisphosphate (1-18:0, 2-18:1) [vacuolar membrane]

2902. 1-phosphatidyl-1D-myo-inositol 3,5-bisphosphate (1-18:1, 2-18:1) transport, vacuolar membrane-cytoplasm
   1-phosphatidyl-1D-myo-inositol 3,5-bisphosphate (1-18:1, 2-18:1) [vacuolar membrane] → 1-phosphatidyl-1D-myo-inositol 3,5-bisphosphate (1-18:1, 2-18:1) [cytoplasm]

2903. 1-phosphatidyl-1D-myo-inositol 3,5-bisphosphate (1-18:1, 2-18:1) transport, vacuolar membrane-cytoplasm (reversible)
   1-phosphatidyl-1D-myo-inositol 3,5-bisphosphate (1-18:1, 2-18:1) [cytoplasm] → 1-phosphatidyl-1D-myo-inositol 3,5-bisphosphate (1-18:1, 2-18:1) [vacuolar membrane]

2904. 1-phosphatidyl-1D-myo-inositol 3,5-bisphosphate (1-18:1, 2-18:1) transport, vacuolar membrane-cell envelope
   1-phosphatidyl-1D-myo-inositol 3,5-bisphosphate (1-18:1, 2-18:1) [vacuolar membrane] → 1-phosphatidyl-1D-myo-inositol 3,5-bisphosphate (1-18:1, 2-18:1) [cell envelope]

2905. 1-phosphatidyl-1D-myo-inositol 3,5-bisphosphate (1-18:1, 2-18:1) transport, vacuolar membrane-cell envelope (reversible)
   1-phosphatidyl-1D-myo-inositol 3,5-bisphosphate (1-18:1, 2-18:1) [cell envelope] → 1-phosphatidyl-1D-myo-inositol 3,5-bisphosphate (1-18:1, 2-18:1) [vacuolar membrane]

2906. TAG (1-16:0, 2-16:1, 3-16:0) transport, ER membrane-lipid particle
   triglyceride (1-16:0, 2-16:1, 3-16:0) [endoplasmic reticulum membrane] → triglyceride (1-16:0, 2-16:1, 3-16:0) [lipid particle]

2907. TAG (1-16:0, 2-16:1, 3-16:0) transport, ER membrane-lipid particle (reversible)
   triglyceride (1-16:0, 2-16:1, 3-16:0) [lipid particle] → triglyceride (1-16:0, 2-16:1, 3-16:0) [endoplasmic reticulum membrane]

2908. TAG (1-16:0, 2-16:1, 3-16:1) transport, ER membrane-lipid particle
   triglyceride (1-16:0, 2-16:1, 3-16:1) [endoplasmic reticulum membrane] → triglyceride (1-16:0, 2-16:1, 3-16:1) [lipid particle]

2909. TAG (1-16:0, 2-16:1, 3-16:1) transport, ER membrane-lipid particle (reversible)
   triglyceride (1-16:0, 2-16:1, 3-16:1) [lipid particle] → triglyceride (1-16:0, 2-16:1, 3-16:1) [endoplasmic reticulum membrane]

2910. TAG (1-16:0, 2-16:1, 3-18:0) transport, ER membrane-lipid particle
   triglyceride (1-16:0, 2-16:1, 3-18:0) [endoplasmic reticulum membrane] → triglyceride (1-16:0, 2-16:1, 3-18:0) [lipid particle]

2911. TAG (1-16:0, 2-16:1, 3-18:0) transport, ER membrane-lipid particle (reversible)
   triglyceride (1-16:0, 2-16:1, 3-18:0) [lipid particle] → triglyceride (1-16:0, 2-16:1, 3-18:0) [endoplasmic reticulum membrane]

2912. TAG (1-16:0, 2-16:1, 3-18:1) transport, ER membrane-lipid particle
   triglyceride (1-16:0, 2-16:1, 3-18:1) [endoplasmic reticulum membrane] → triglyceride (1-16:0, 2-16:1, 3-18:1) [lipid particle]

2913. TAG (1-16:0, 2-16:1, 3-18:1) transport, ER membrane-lipid particle (reversible)
   triglyceride (1-16:0, 2-16:1, 3-18:1) [lipid particle] → triglyceride (1-16:0, 2-16:1, 3-18:1) [endoplasmic reticulum membrane]

2914. TAG (1-16:1, 2-16:1, 3-16:0) transport, ER membrane-lipid particle
   triglyceride (1-16:1, 2-16:1, 3-16:0) [endoplasmic reticulum membrane] → triglyceride (1-16:1, 2-16:1, 3-16:0) [lipid particle]

2915. TAG (1-16:1, 2-16:1, 3-16:0) transport, ER membrane-lipid particle (reversible)
   triglyceride (1-16:1, 2-16:1, 3-16:0) [lipid particle] → triglyceride (1-16:1, 2-16:1, 3-16:0) [endoplasmic reticulum membrane]

2916. TAG (1-16:1, 2-16:1, 3-16:1) transport, ER membrane-lipid particle
   triglyceride (1-16:1, 2-16:1, 3-16:1) [endoplasmic reticulum membrane] → triglyceride (1-16:1, 2-16:1, 3-16:1) [lipid particle]

2917. TAG (1-16:1, 2-16:1, 3-16:1) transport, ER membrane-lipid particle (reversible)
   triglyceride (1-16:1, 2-16:1, 3-16:1) [lipid particle] → triglyceride (1-16:1, 2-16:1, 3-16:1) [endoplasmic reticulum membrane]

2918. TAG (1-16:1, 2-16:1, 3-18:0) transport, ER membrane-lipid particle
   triglyceride (1-16:1, 2-16:1, 3-18:0) [endoplasmic reticulum membrane] → triglyceride (1-16:1, 2-16:1, 3-18:0) [lipid particle]

2919. TAG (1-16:1, 2-16:1, 3-18:0) transport, ER membrane-lipid particle (reversible)
   triglyceride (1-16:1, 2-16:1, 3-18:0) [lipid particle] → triglyceride (1-16:1, 2-16:1, 3-18:0) [endoplasmic reticulum membrane]

2920. TAG (1-16:1, 2-16:1, 3-18:1) transport, ER membrane-lipid particle
   triglyceride (1-16:1, 2-16:1, 3-18:1) [endoplasmic reticulum membrane] → triglyceride (1-16:1, 2-16:1, 3-18:1) [lipid particle]

2921. TAG (1-16:1, 2-16:1, 3-18:1) transport, ER membrane-lipid particle (reversible)
   triglyceride (1-16:1, 2-16:1, 3-18:1) [lipid particle] → triglyceride (1-16:1, 2-16:1, 3-18:1) [endoplasmic reticulum membrane]

2922. TAG (1-18:0, 2-16:1, 3-16:0) transport, ER membrane-lipid particle
   triglyceride (1-18:0, 2-16:1, 3-16:0) [endoplasmic reticulum membrane] → triglyceride (1-18:0, 2-16:1, 3-16:0) [lipid particle]

2923. TAG (1-18:0, 2-16:1, 3-16:0) transport, ER membrane-lipid particle (reversible)
   triglyceride (1-18:0, 2-16:1, 3-16:0) [lipid particle] → triglyceride (1-18:0, 2-16:1, 3-16:0) [endoplasmic reticulum membrane]

2924. TAG (1-18:0, 2-16:1, 3-16:1) transport, ER membrane-lipid particle
   triglyceride (1-18:0, 2-16:1, 3-16:1) [endoplasmic reticulum membrane] → triglyceride (1-18:0, 2-16:1, 3-16:1) [lipid particle]

2925. TAG (1-18:0, 2-16:1, 3-16:1) transport, ER membrane-lipid particle (reversible)
   triglyceride (1-18:0, 2-16:1, 3-16:1) [lipid particle] → triglyceride (1-18:0, 2-16:1, 3-16:1) [endoplasmic reticulum membrane]

2926. TAG (1-18:0, 2-16:1, 3-18:0) transport, ER membrane-lipid particle
   triglyceride (1-18:0, 2-16:1, 3-18:0) [endoplasmic reticulum membrane] → triglyceride (1-18:0, 2-16:1, 3-18:0) [lipid particle]

2927. TAG (1-18:0, 2-16:1, 3-18:0) transport, ER membrane-lipid particle (reversible)
   triglyceride (1-18:0, 2-16:1, 3-18:0) [lipid particle] → triglyceride (1-18:0, 2-16:1, 3-18:0) [endoplasmic reticulum membrane]

2928. TAG (1-18:0, 2-16:1, 3-18:1) transport, ER membrane-lipid particle
   triglyceride (1-18:0, 2-16:1, 3-18:1) [endoplasmic reticulum membrane] → triglyceride (1-18:0, 2-16:1, 3-18:1) [lipid particle]

2929. TAG (1-18:0, 2-16:1, 3-18:1) transport, ER membrane-lipid particle (reversible)
   triglyceride (1-18:0, 2-16:1, 3-18:1) [lipid particle] → triglyceride (1-18:0, 2-16:1, 3-18:1) [endoplasmic reticulum membrane]

2930. TAG (1-18:1, 2-16:1, 3-16:0) transport, ER membrane-lipid particle
   triglyceride (1-18:1, 2-16:1, 3-16:0) [endoplasmic reticulum membrane] → triglyceride (1-18:1, 2-16:1, 3-16:0) [lipid particle]

2931. TAG (1-18:1, 2-16:1, 3-16:0) transport, ER membrane-lipid particle (reversible)
   triglyceride (1-18:1, 2-16:1, 3-16:0) [lipid particle] → triglyceride (1-18:1, 2-16:1, 3-16:0) [endoplasmic reticulum membrane]

2932. TAG (1-18:1, 2-16:1, 3-16:1) transport, ER membrane-lipid particle
   triglyceride (1-18:1, 2-16:1, 3-16:1) [endoplasmic reticulum membrane] → triglyceride (1-18:1, 2-16:1, 3-16:1) [lipid particle]

2933. TAG (1-18:1, 2-16:1, 3-16:1) transport, ER membrane-lipid particle (reversible)
   triglyceride (1-18:1, 2-16:1, 3-16:1) [lipid particle] → triglyceride (1-18:1, 2-16:1, 3-16:1) [endoplasmic reticulum membrane]

2934. TAG (1-18:1, 2-16:1, 3-18:0) transport, ER membrane-lipid particle
   triglyceride (1-18:1, 2-16:1, 3-18:0) [endoplasmic reticulum membrane] → triglyceride (1-18:1, 2-16:1, 3-18:0) [lipid particle]

2935. TAG (1-18:1, 2-16:1, 3-18:0) transport, ER membrane-lipid particle (reversible)
   triglyceride (1-18:1, 2-16:1, 3-18:0) [lipid particle] → triglyceride (1-18:1, 2-16:1, 3-18:0) [endoplasmic reticulum membrane]

2936. TAG (1-18:1, 2-16:1, 3-18:1) transport, ER membrane-lipid particle
   triglyceride (1-18:1, 2-16:1, 3-18:1) [endoplasmic reticulum membrane] → triglyceride (1-18:1, 2-16:1, 3-18:1) [lipid particle]

2937. TAG (1-18:1, 2-16:1, 3-18:1) transport, ER membrane-lipid particle (reversible)
   triglyceride (1-18:1, 2-16:1, 3-18:1) [lipid particle] → triglyceride (1-18:1, 2-16:1, 3-18:1) [endoplasmic reticulum membrane]

2938. TAG (1-16:0, 2-18:1, 3-16:0) transport, ER membrane-lipid particle
   triglyceride (1-16:0, 2-18:1, 3-16:0) [endoplasmic reticulum membrane] → triglyceride (1-16:0, 2-18:1, 3-16:0) [lipid particle]

2939. TAG (1-16:0, 2-18:1, 3-16:0) transport, ER membrane-lipid particle (reversible)
   triglyceride (1-16:0, 2-18:1, 3-16:0) [lipid particle] → triglyceride (1-16:0, 2-18:1, 3-16:0) [endoplasmic reticulum membrane]

2940. TAG (1-16:0, 2-18:1, 3-16:1) transport, ER membrane-lipid particle
   triglyceride (1-16:0, 2-18:1, 3-16:1) [endoplasmic reticulum membrane] → triglyceride (1-16:0, 2-18:1, 3-16:1) [lipid particle]

2941. TAG (1-16:0, 2-18:1, 3-16:1) transport, ER membrane-lipid particle (reversible)
   triglyceride (1-16:0, 2-18:1, 3-16:1) [lipid particle] → triglyceride (1-16:0, 2-18:1, 3-16:1) [endoplasmic reticulum membrane]

2942. TAG (1-16:0, 2-18:1, 3-18:0) transport, ER membrane-lipid particle
   triglyceride (1-16:0, 2-18:1, 3-18:0) [endoplasmic reticulum membrane] → triglyceride (1-16:0, 2-18:1, 3-18:0) [lipid particle]

2943. TAG (1-16:0, 2-18:1, 3-18:0) transport, ER membrane-lipid particle (reversible)
   triglyceride (1-16:0, 2-18:1, 3-18:0) [lipid particle] → triglyceride (1-16:0, 2-18:1, 3-18:0) [endoplasmic reticulum membrane]

2944. TAG (1-16:0, 2-18:1, 3-18:1) transport, ER membrane-lipid particle
   triglyceride (1-16:0, 2-18:1, 3-18:1) [endoplasmic reticulum membrane] → triglyceride (1-16:0, 2-18:1, 3-18:1) [lipid particle]

2945. TAG (1-16:0, 2-18:1, 3-18:1) transport, ER membrane-lipid particle (reversible)
   triglyceride (1-16:0, 2-18:1, 3-18:1) [lipid particle] → triglyceride (1-16:0, 2-18:1, 3-18:1) [endoplasmic reticulum membrane]

2946. TAG (1-16:1, 2-18:1, 3-16:0) transport, ER membrane-lipid particle
   triglyceride (1-16:1, 2-18:1, 3-16:0) [endoplasmic reticulum membrane] → triglyceride (1-16:1, 2-18:1, 3-16:0) [lipid particle]

2947. TAG (1-16:1, 2-18:1, 3-16:0) transport, ER membrane-lipid particle (reversible)
   triglyceride (1-16:1, 2-18:1, 3-16:0) [lipid particle] → triglyceride (1-16:1, 2-18:1, 3-16:0) [endoplasmic reticulum membrane]

2948. TAG (1-16:1, 2-18:1, 3-16:1) transport, ER membrane-lipid particle
   triglyceride (1-16:1, 2-18:1, 3-16:1) [endoplasmic reticulum membrane] → triglyceride (1-16:1, 2-18:1, 3-16:1) [lipid particle]

2949. TAG (1-16:1, 2-18:1, 3-16:1) transport, ER membrane-lipid particle (reversible)
   triglyceride (1-16:1, 2-18:1, 3-16:1) [lipid particle] → triglyceride (1-16:1, 2-18:1, 3-16:1) [endoplasmic reticulum membrane]

2950. TAG (1-16:1, 2-18:1, 3-18:0) transport, ER membrane-lipid particle
   triglyceride (1-16:1, 2-18:1, 3-18:0) [endoplasmic reticulum membrane] → triglyceride (1-16:1, 2-18:1, 3-18:0) [lipid particle]

2951. TAG (1-16:1, 2-18:1, 3-18:0) transport, ER membrane-lipid particle (reversible)
   triglyceride (1-16:1, 2-18:1, 3-18:0) [lipid particle] → triglyceride (1-16:1, 2-18:1, 3-18:0) [endoplasmic reticulum membrane]

2952. TAG (1-16:1, 2-18:1, 3-18:1) transport, ER membrane-lipid particle
   triglyceride (1-16:1, 2-18:1, 3-18:1) [endoplasmic reticulum membrane] → triglyceride (1-16:1, 2-18:1, 3-18:1) [lipid particle]

2953. TAG (1-16:1, 2-18:1, 3-18:1) transport, ER membrane-lipid particle (reversible)
   triglyceride (1-16:1, 2-18:1, 3-18:1) [lipid particle] → triglyceride (1-16:1, 2-18:1, 3-18:1) [endoplasmic reticulum membrane]

2954. TAG (1-18:0, 2-18:1, 3-16:0) transport, ER membrane-lipid particle
   triglyceride (1-18:0, 2-18:1, 3-16:0) [endoplasmic reticulum membrane] → triglyceride (1-18:0, 2-18:1, 3-16:0) [lipid particle]